One subsystem of EMBL GEMs Pelomonas puraquae CCUG 52769, a genome-scale metabolic model of Pelomonas puraquae CCUG 52769: 9 reactions and 12 genes.
The model file names no subsystems; reactions are grouped by the subsystem or pathway that their identifiers have in BiGG, VMH, KEGG or MetaCyc, so a group may be only a fragment of its pathway.

1. D-serine dehydrogenase
   Nicotinamide adenine dinucleotide phosphate + D-Serine ⇌ 2-Aminomalonate semialdehyde + H+ + Nicotinamide adenine dinucleotide phosphate - reduced  (cytosol)
   Genes: WP_088486331.1

2. L-serine dehydrogenase, EC 1.1.1.276
   Nicotinamide adenine dinucleotide phosphate + L-Serine ⇌ 2-Aminomalonate semialdehyde + H+ + Nicotinamide adenine dinucleotide phosphate - reduced  (cytosol)
   Genes: WP_088482478.1 or WP_088486331.1

3. Glycerate kinase, EC 2.7.1.31
   ATP + (R)-Glycerate → D-Glycerate 2-phosphate + ADP + H+  (cytosol)
   Genes: WP_088485871.1

4. Phosphoglycerate dehydrogenase, EC 1.1.1.95
   3-Phospho-D-glycerate + Nicotinamide adenine dinucleotide → 3-Phosphohydroxypyruvate + H+ + Nicotinamide adenine dinucleotide - reduced  (cytosol)
   Genes: WP_088481498.1 or WP_088481562.1

5. Phosphoserine transaminase, EC 2.6.1.52
   3-Phosphohydroxypyruvate + L-Glutamate → 2-Oxoglutarate + O-Phospho-L-serine  (cytosol)
   Genes: WP_088481380.1

6. Phosphoserine phosphatase (L-serine), EC 3.1.3.3
   H2O + O-Phospho-L-serine → Phosphate + L-Serine  (cytosol)
   Genes: WP_088481348.1 or WP_088483276.1

7. Glycine hydroxymethyltransferase, reversible, EC 2.1.2.1
   L-Serine + 5,6,7,8-Tetrahydrofolate ⇌ Glycine + H2O + 5,10-Methylenetetrahydrofolate  (cytosol)
   Genes: WP_088486022.1

8. Glycine C-acetyltransferase, EC 2.3.1.37
   Acetyl-CoA + Glycine ⇌ L-2-Amino-3-oxobutanoate + Coenzyme A  (cytosol)
   Genes: WP_088481259.1

9. L-serine deaminase, EC 4.3.1.19
   L-Serine → Ammonium + Pyruvate  (cytosol)
   Genes: WP_088481219.1 or WP_088482245.1

Subsystem: Glycine and Serine Metabolism